Organism: Brassica napus
Source: MapMan bin assignment (PLAZA 5.0)

Genes assigned to this bin (2):
- A02p32240
- C02p49840

MapMan bin: Protein biosynthesis > ribosome biogenesis > rRNA biosynthesis > ITS1 rRNA removal > pre-rRNA cleavage factor (SLX9)
Identifier: 17.1.1.8.2
Parent bin: Protein biosynthesis > ribosome biogenesis > rRNA biosynthesis > ITS1 rRNA removal
